Fatty Acid Metabolism in Rickettsia australis str Cutlack
Subsystem of EMBL GEMs Rickettsia australis str Cutlack, a genome-scale metabolic model of Rickettsia australis str Cutlack. It holds 5 reactions and 1 gene.
The model file names no subsystems; reactions are grouped by the subsystem or pathway that their identifiers have in BiGG, VMH, KEGG or MetaCyc, so a group may be only a fragment of its pathway.

1. Palmitoyl CoA desaturase  n C160CoA   n C161CoA, EC 1.14.19.1
   H+ + NADPH + O2 + Palmitoyl-CoA (n-C16:0CoA) → 2 H2O + Hexadecenoyl-CoA (n-C16:1CoA) + NADP+  (cytosol)
   Genes: WP_014412063.1

2. FAO10
   ATP + 9 CoA + 7 FAD + 8 H2O + 8 NAD+ + Octadecenoate (n-C18:1) → 9 Acetyl-CoA + AMP + 7 FADH2 + 8 H+ + 8 NADH + Diphosphate  (cytosol)

3. PLIPA1E160, EC 3.1.1.32
   H2O + Phosphatidylethanolamine (dihexadecanoyl, n-C16:0) → 2-Acyl-sn-glycero-3-phosphoethanolamine (n-C16:0) + H+ + Hexadecanoate (n-C16:0)  (cytosol)

4. PLIPA1E180, EC 3.1.1.32
   H2O + Phosphatidylethanolamine (dioctadecanoyl, n-C18:0) → 2-Acyl-sn-glycero-3-phosphoethanolamine (n-C18:0) + H+ + Octadecanoate (n-C18:0)  (cytosol)

5. Fatty acid oxidation (octadecanoate)
   ATP + 9 CoA + 8 FAD + 8 H2O + 8 NAD+ + Octadecanoate (n-C18:0) → 9 Acetyl-CoA + AMP + 8 FADH2 + 8 H+ + 8 NADH + Diphosphate  (cytosol)